MapMan bin: RNA processing > organelle machineries > RNA splicing > plastidial RNA splicing > CFM3-type splicing factor
Species: Arabidopsis thaliana
Database: MapMan bin assignment (Mercator4 X4, Ensembl Plants 39)
Identifier: 16.10.1.1.3
Parent bin: RNA processing > organelle machineries > RNA splicing > plastidial RNA splicing

Genes assigned to this bin (2):
- CFM3A (CRM family member 3A)
- CFM3B (CRM family member 3B)
